Pathway: Terpenoid backbone biosynthesis - Rahnella aceris Y9602
KEGG pathway rah00900
Organism: Rahnella aceris Y9602 (Prokaryotes > Bacteria > Enterobacteria > Rahnella)
Derived from the reference map by orthology, which does not show that the pathway is active here.
Class: Metabolism > Metabolism of terpenoids and polyketides

Terpenoids, also known as isoprenoids, are a large class of natural products consisting of isoprene (C5) units. There are two biosynthetic pathways, the mevalonate pathway and the non-mevalonate pathway or the MEP/DOXP pathway, for the terpenoid building blocks: isopentenyl diphosphate (IPP) and dimethylallyl diphosphate (DMAPP). The action of prenyltransferases then generates higher-order building blocks: geranyl diphosphate (GPP), farsenyl diphosphate (FPP), and geranylgeranyl diphosphate (GGPP), which are the precursors of monoterpenoids (C10), sesquiterpenoids (C15), and diterpenoids (C20), respectively. Condensation of these building blocks gives rise to the precursors of sterols (C30) and carotenoids (C40). The MEP/DOXP pathway is absent in higher animals and fungi, but in green plants the MEP/DOXP and mevalonate pathways co-exist in separate cellular compartments. The MEP/DOXP pathway, operating in the plastids, is responsible for the formation of essential oil monoterpenes and linalyl acetate, some sesquiterpenes, diterpenes, and carotenoids and phytol. The mevalonate pathway, operating in the cytosol, gives rise to triterpenes, sterols, and most sesquiterpenes.

C5 isoprenoid biosynthesis, non-mevalonate pathway (module M00096, complete in this genome):
1) D-Glyceraldehyde 3-phosphate + Pyruvate <=> 1-Deoxy-D-xylulose 5-phosphate. Pyruvate + D-Glyceraldehyde 3-phosphate <=> 1-Deoxy-D-xylulose 5-phosphate + CO2 (R05636, EC 2.2.1.7). Catalysed by 1-deoxy-D-xylulose-5-phosphate synthase: Rahaq_3372.
2) 1-Deoxy-D-xylulose 5-phosphate => 2-C-Methyl-D-erythritol 4-phosphate. 2-C-Methyl-D-erythritol 4-phosphate + NADP+ <=> 1-Deoxy-D-xylulose 5-phosphate + NADPH + H+ (R05688, EC 1.1.1.267). Catalysed by 1-deoxy-D-xylulose-5-phosphate reductoisomerase: Rahaq_0867.
3) 2-C-Methyl-D-erythritol 4-phosphate => 4-(Cytidine 5'-diphospho)-2-C-methyl-D-erythritol. 2-C-Methyl-D-erythritol 4-phosphate + CTP <=> 4-(Cytidine 5'-diphospho)-2-C-methyl-D-erythritol + Diphosphate (R05633, EC 2.7.7.60). Catalysed by 2-C-methyl-D-erythritol 4-phosphate cytidylyltransferase: Rahaq_0681.
4) 4-(Cytidine 5'-diphospho)-2-C-methyl-D-erythritol => 2-Phospho-4-(cytidine 5'-diphospho)-2-C-methyl-D-erythritol. 4-(Cytidine 5'-diphospho)-2-C-methyl-D-erythritol + ATP <=> 2-Phospho-4-(cytidine 5'-diphospho)-2-C-methyl-D-erythritol + ADP (R05634, EC 2.7.1.148). Catalysed by 4-diphosphocytidyl-2-C-methyl-D-erythritol kinase: Rahaq_2279.
5) 2-Phospho-4-(cytidine 5'-diphospho)-2-C-methyl-D-erythritol => 2-C-Methyl-D-erythritol 2,4-cyclodiphosphate. 2-Phospho-4-(cytidine 5'-diphospho)-2-C-methyl-D-erythritol <=> 2-C-Methyl-D-erythritol 2,4-cyclodiphosphate + CMP (R05637, EC 4.6.1.12). Catalysed by 2-C-methyl-D-erythritol 2,4-cyclodiphosphate synthase: Rahaq_0682.
6) 2-C-Methyl-D-erythritol 2,4-cyclodiphosphate => 1-Hydroxy-2-methyl-2-butenyl 4-diphosphate. 2-C-Methyl-D-erythritol 2,4-cyclodiphosphate + 2 Reduced ferredoxin <=> 1-Hydroxy-2-methyl-2-butenyl 4-diphosphate + H2O + 2 Oxidized ferredoxin (R08689, EC 1.17.7.1). Catalysed by (E)-4-hydroxy-3-methylbut-2-enyl-diphosphate synthase: Rahaq_1043. Alternatively: 1-Hydroxy-2-methyl-2-butenyl 4-diphosphate + H2O + Oxidized flavodoxin <=> 2-C-Methyl-D-erythritol 2,4-cyclodiphosphate + Reduced flavodoxin (R10859, EC 1.17.7.3). Catalysed by (E)-4-hydroxy-3-methylbut-2-enyl-diphosphate synthase: Rahaq_1043.
7) 1-Hydroxy-2-methyl-2-butenyl 4-diphosphate => Isopentenyl diphosphate. 1-Hydroxy-2-methyl-2-butenyl 4-diphosphate + 2 Reduced ferredoxin + 2 H+ <=> Isopentenyl diphosphate + 2 Oxidized ferredoxin + H2O (R05884, EC 1.17.7.4). Catalysed by 4-hydroxy-3-methylbut-2-en-1-yl diphosphate reductase: Rahaq_3781.
8) Isopentenyl diphosphate <=> Dimethylallyl diphosphate (R01123, EC 5.3.3.2). Catalysed by isopentenyl-diphosphate Delta-isomerase: Rahaq_4638.

C10-C20 isoprenoid biosynthesis, bacteria (module M00364, complete in this genome):
1) Dimethylallyl diphosphate + Isopentenyl diphosphate => Geranyl diphosphate. Dimethylallyl diphosphate + Isopentenyl diphosphate <=> Diphosphate + Geranyl diphosphate (R01658, EC 2.5.1.1). Catalysed by farnesyl diphosphate synthase: Rahaq_3371.
2) Geranyl diphosphate + Isopentenyl diphosphate => trans,trans-Farnesyl diphosphate. Geranyl diphosphate + Isopentenyl diphosphate <=> Diphosphate + trans,trans-Farnesyl diphosphate (R02003, EC 2.5.1.10). Catalysed by farnesyl diphosphate synthase: Rahaq_3371.
3) trans,trans-Farnesyl diphosphate + Isopentenyl diphosphate => Geranylgeranyl diphosphate. Reaction R02061. No gene is listed for this step.

Further reactions:
* trans-Anhydromevalonate 5-phosphate => Isopentenyl phosphate. trans-Anhydromevalonate 5-phosphate <=> Isopentenyl phosphate + CO2 (R12895, EC 4.1.1.126). Catalysed by flavin prenyltransferase: Rahaq_1235.
* 1-Hydroxy-2-methyl-2-butenyl 4-diphosphate => Dimethylallyl diphosphate. Dimethylallyl diphosphate + 2 Oxidized ferredoxin + H2O <=> 1-Hydroxy-2-methyl-2-butenyl 4-diphosphate + 2 Reduced ferredoxin + 2 H+ (R08210, EC 1.17.7.4). Catalysed by 4-hydroxy-3-methylbut-2-en-1-yl diphosphate reductase: Rahaq_3781.
* trans,trans-Farnesyl diphosphate => di-trans,poly-cis-Undecaprenyl diphosphate. trans,trans-Farnesyl diphosphate + 8 Isopentenyl diphosphate <=> di-trans,poly-cis-Undecaprenyl diphosphate + 8 Diphosphate (R06447, EC 2.5.1.31). Catalysed by undecaprenyl diphosphate synthase: Rahaq_0868.
* trans,trans-Farnesyl diphosphate => all-trans-Octaprenyl diphosphate. trans,trans-Farnesyl diphosphate + 5 Isopentenyl diphosphate <=> all-trans-Octaprenyl diphosphate + 5 Diphosphate (R09248, EC 2.5.1.90). Catalysed by octaprenyl-diphosphate synthase: Rahaq_0468.

Compounds on the reference map, across all species:
Pyruvate; Acetyl-CoA; D-Glyceraldehyde 3-phosphate; Isopentenyl diphosphate; Dimethylallyl diphosphate; Acetoacetyl-CoA; Geranyl diphosphate; Geranylgeranyl diphosphate; (S)-3-Hydroxy-3-methylglutaryl-CoA; (R)-Mevalonate; trans,trans-Farnesyl diphosphate; (R)-5-Phosphomevalonate; (2E,6E)-Farnesol; (R)-5-Diphosphomevalonate; all-trans-Hexaprenyl diphosphate; cis-1,4-Polyisoprene; 2-trans,6-trans-Farnesal; all-trans-Nonaprenyl diphosphate; all-trans-Octaprenyl diphosphate; all-trans-Heptaprenyl diphosphate; Protein C-terminal S-farnesyl-L-cysteine; di-trans,poly-cis-Undecaprenyl diphosphate; Protein C-terminal S-farnesyl-L-cysteine methyl ester; Phytyl diphosphate; ditrans,polycis-Polyprenyl diphosphate; Polyprenol; 2-C-Methyl-D-erythritol 4-phosphate; 4-(Cytidine 5'-diphospho)-2-C-methyl-D-erythritol; 2-Phospho-4-(cytidine 5'-diphospho)-2-C-methyl-D-erythritol; 1-Deoxy-D-xylulose 5-phosphate; 2-C-Methyl-D-erythritol 2,4-cyclodiphosphate; 1-Hydroxy-2-methyl-2-butenyl 4-diphosphate; Isoprene; 2-cis,6-trans-Farnesyl diphosphate; all-trans-Decaprenyl diphosphate; trans,octacis-Decaprenyl diphosphate; Farnesylcysteine; 2-cis,6-cis-Farnesyl diphosphate; tritrans,heptacis-Undecaprenyl diphosphate; trans,polycis-Polyprenyl diphosphate; S-Farnesyl protein; trans,trans-Farnesyl phosphate; Isopentenyl phosphate; (R)-Mevalonate 3-phosphate; (R)-Mevalonate 3,5-bisphosphate; trans-Anhydromevalonate 5-phosphate

Modules complete in this genome:
* C10-C20 isoprenoid biosynthesis, bacteria (M00364)
* C5 isoprenoid biosynthesis, non-mevalonate pathway (M00096)

Related pathways:
* Glycolysis / Gluconeogenesis; Ubiquinone and other terpenoid-quinone biosynthesis; Cysteine and methionine metabolism
